# Lipid metabolism > phytosterol biosynthesis > phytosterol homeostasis > regulatory protein (HISE1)

Organism: Fragaria vesca
Source: MapMan bin assignment (PLAZA 5.0)

Genes assigned to this bin (1):
- FvH4_5g29191

Identifier: 5.5.5.1
Parent bin: Lipid metabolism > phytosterol biosynthesis > phytosterol homeostasis
